Inositol phosphate metabolism in Yarrowia lipolytica CLIB122
Subsystem of iYali4 (Yarrowia_lipolytica_W29-GEM), a genome-scale metabolic model of Yarrowia lipolytica CLIB122. It holds 51 reactions and 22 genes.

1. phosphatidylinositol 4-kinase
   1-phosphatidyl-1D-myo-inositol + ATP => 1-phosphatidyl-1D-myo-inositol 4-phosphate + ADP + H+  (nucleus)
   Genes: YALI0B02376g

2. phosphatidylinositol-4-phosphate 5-kinase
   1-phosphatidyl-1D-myo-inositol 4-phosphate + ATP => 1-phosphatidyl-1D-myo-inositol 4,5-bisphosphate + ADP + H+  (nucleus)
   Genes: YALI0F23573g

3. PI 4,5-P2 phospholipase C
   1-phosphatidyl-1D-myo-inositol 4,5-bisphosphate + H2O => diglyceride + 1D-myo-inositol 1,4,5-trisphosphate + H+  (nucleus)
   Genes: YALI0C04180g

4. inositol-1,4,5-triphosphate 6-kinase, nucleus
   1D-myo-inositol 1,4,5-trisphosphate + ATP + H+ => 1D-myo-inositol 1,4,5,6-tetrakisphosphate + ADP  (nucleus)
   Genes: YALI0B11286g

5. inositol-1,4,5,6- tetrakisphosphate 3-kinase, nucleus
   1D-myo-inositol 1,4,5,6-tetrakisphosphate + ATP + H+ => ADP + myo-inositol 1,3,4,5,6-pentakisphosphate  (nucleus)
   Genes: YALI0B11286g

6. inositol-1,3,4,5,6-pentakisphosphate 2-kinase
   ATP + H+ + myo-inositol 1,3,4,5,6-pentakisphosphate => ADP + myo-inositol hexakisphosphate  (nucleus)
   Genes: YALI0E07161g

7. inositol-1,4,5-trisphosphate 3-kinase, nucleus
   1D-myo-inositol 1,4,5-trisphosphate + ATP + H+ => 1D-myo-inositol 1,3,4,5-tetrakisphosphate + ADP  (nucleus)
   Genes: YALI0B11286g

8. inositol-1,3,4,5-triphosphate 6-kinase, nucleus
   1D-myo-inositol 1,3,4,5-tetrakisphosphate + ATP + H+ => ADP + myo-inositol 1,3,4,5,6-pentakisphosphate  (nucleus)
   Genes: YALI0B11286g

9. phosphatidylinositol 3-kinase
   1-phosphatidyl-1D-myo-inositol + ATP => 1-phosphatidyl-1D-myo-inositol 3-phosphate + H+ + ADP  (vacuolar membrane)
   Genes: YALI0F09559g or YALI0E33774g

10. 1-phosphatidylinositol-3-phosphate 5-kinase
   1-phosphatidyl-1D-myo-inositol 3-phosphate + ATP => 1-phosphatidyl-1D-myo-inositol 3,5-bisphosphate + H+ + ADP  (vacuolar membrane)
   Genes: YALI0E29161g

11. PI 3,5-P2 phosphatase
   1-phosphatidyl-1D-myo-inositol 3,5-bisphosphate + H2O => 1-phosphatidyl-1D-myo-inositol 3-phosphate + phosphate  (vacuolar membrane)
   Genes: YALI0E33099g and YALI0B22682g

12. phosphatidylinositol 4-kinase
   1-phosphatidyl-1D-myo-inositol + ATP => 1-phosphatidyl-1D-myo-inositol 4-phosphate + H+ + ADP  (vacuolar membrane)
   Genes: Q0105

13. lysoPI acyltransferase, ER membrane
   sn-2-acyl-1-lysophosphatidylinositol + acyl-CoA <=> 1-phosphatidyl-1D-myo-inositol + CoA  (endoplasmic reticulum membrane)
   Genes: YALI0F02937g

14. PI 4,5-P2 phospholipase C
   1-phosphatidyl-1D-myo-inositol 4,5-bisphosphate + H2O => diglyceride + H+ + 1D-myo-inositol 1,4,5-trisphosphate  (cytoplasm)
   Genes: YALI0C04180g

15. PI 3-P phosphatase
   1-phosphatidyl-1D-myo-inositol 3-phosphate + H2O => 1-phosphatidyl-1D-myo-inositol + phosphate  (endoplasmic reticulum membrane)
   Genes: YALI0D05995g

16. PI 3-P phosphatase
   1-phosphatidyl-1D-myo-inositol 3-phosphate + H2O => 1-phosphatidyl-1D-myo-inositol + phosphate  (Golgi membrane)
   Genes: YALI0D05995g

17. inositolphosphotransferase
   1-phosphatidyl-1D-myo-inositol [Golgi membrane] + mannosylinositol phosphorylceramide A (C24) [Golgi] => diglyceride [Golgi membrane] + inositol phosphomannosylinositol phosphoceramide A (C24) [Golgi]
   Genes: YALI0E16434g

18. inositolphosphotransferase
   1-phosphatidyl-1D-myo-inositol [Golgi membrane] + mannosylinositol phosphorylceramide A (C26) [Golgi] => diglyceride [Golgi membrane] + inositol phosphomannosylinositol phosphoceramide A (C26) [Golgi]
   Genes: YALI0E16434g

19. inositolphosphotransferase
   1-phosphatidyl-1D-myo-inositol [Golgi membrane] + mannosylinositol phosphorylceramide B' (C24) [Golgi] => diglyceride [Golgi membrane] + inositol phosphomannosylinositol phosphoceramide B' (C24) [Golgi]
   Genes: YALI0E16434g

20. inositolphosphotransferase
   1-phosphatidyl-1D-myo-inositol [Golgi membrane] + mannosylinositol phosphorylceramide B' (C26) [Golgi] => diglyceride [Golgi membrane] + inositol phosphomannosylinositol phosphoceramide B' (C26) [Golgi]
   Genes: YALI0E16434g

21. inositolphosphotransferase
   1-phosphatidyl-1D-myo-inositol [Golgi membrane] + mannosylinositol phosphorylceramide B (C24) [Golgi] => diglyceride [Golgi membrane] + inositol phosphomannosylinositol phosphoceramide B (C24) [Golgi]
   Genes: YALI0E16434g

22. inositolphosphotransferase
   1-phosphatidyl-1D-myo-inositol [Golgi membrane] + mannosylinositol phosphorylceramide B (C26) [Golgi] => diglyceride [Golgi membrane] + inositol phosphomannosylinositol phosphoceramide B (C26) [Golgi]
   Genes: YALI0E16434g

23. inositolphosphotransferase
   1-phosphatidyl-1D-myo-inositol [Golgi membrane] + mannosylinositol phosphorylceramide C (C24) [Golgi] => diglyceride [Golgi membrane] + inositol phosphomannosylinositol phosphoceramide C (C24) [Golgi]
   Genes: YALI0E16434g

24. inositolphosphotransferase
   1-phosphatidyl-1D-myo-inositol [Golgi membrane] + mannosylinositol phosphorylceramide C (C26) [Golgi] => diglyceride [Golgi membrane] + inositol phosphomannosylinositol phosphoceramide C (C26) [Golgi]
   Genes: YALI0E16434g

25. inositolphosphotransferase
   1-phosphatidyl-1D-myo-inositol [Golgi membrane] + mannosylinositol phosphorylceramide D (C24) [Golgi] => diglyceride [Golgi membrane] + inositol phosphomannosylinositol phosphoceramide D (C24) [Golgi]
   Genes: YALI0E16434g

26. inositolphosphotransferase
   1-phosphatidyl-1D-myo-inositol [Golgi membrane] + mannosylinositol phosphorylceramide D (C26) [Golgi] => diglyceride [Golgi membrane] + inositol phosphomannosylinositol phosphoceramide D (C26) [Golgi]
   Genes: YALI0E16434g

27. IPC synthase
   ceramide-2'-(C24) [Golgi] + 1-phosphatidyl-1D-myo-inositol [Golgi membrane] => diglyceride [Golgi membrane] + inositol-P-ceramide B'-(C24) [Golgi]
   Genes: YALI0E16434g

28. IPC synthase
   ceramide-2'-(C26) [Golgi] + 1-phosphatidyl-1D-myo-inositol [Golgi membrane] => diglyceride [Golgi membrane] + inositol-P-ceramide B'-(C26) [Golgi]
   Genes: YALI0E16434g

29. IPC synthase
   ceramide-3-(C24) [Golgi] + 1-phosphatidyl-1D-myo-inositol [Golgi membrane] => diglyceride [Golgi membrane] + inositol-P-ceramide C-(C24) [Golgi]
   Genes: YALI0E16434g

30. IPC synthase
   ceramide-3-(C26) [Golgi] + 1-phosphatidyl-1D-myo-inositol [Golgi membrane] => diglyceride [Golgi membrane] + inositol-P-ceramide C-(C26) [Golgi]
   Genes: YALI0E16434g

31. IPC synthase
   ceramide-1-(C24) [Golgi] + 1-phosphatidyl-1D-myo-inositol [Golgi membrane] => diglyceride [Golgi membrane] + inositol-P-ceramide A-(C24) [Golgi]
   Genes: YALI0E16434g

32. IPC synthase
   ceramide-1-(C26) [Golgi] + 1-phosphatidyl-1D-myo-inositol [Golgi membrane] => diglyceride [Golgi membrane] + inositol-P-ceramide A-(C26) [Golgi]
   Genes: YALI0E16434g

33. IPC synthase
   ceramide-2-(C24) [Golgi] + 1-phosphatidyl-1D-myo-inositol [Golgi membrane] => diglyceride [Golgi membrane] + inositol-P-ceramide B-(C24) [Golgi]
   Genes: YALI0E16434g

34. IPC synthase
   ceramide-2-(C26) [Golgi] + 1-phosphatidyl-1D-myo-inositol [Golgi membrane] => diglyceride [Golgi membrane] + inositol-P-ceramide B-(C26) [Golgi]
   Genes: YALI0E16434g

35. IPC synthase
   ceramide-4-(C24) [Golgi] + 1-phosphatidyl-1D-myo-inositol [Golgi membrane] => diglyceride [Golgi membrane] + inositol-P-ceramide D-(C24) [Golgi]
   Genes: YALI0E16434g

36. IPC synthase
   ceramide-4-(C26) [Golgi] + 1-phosphatidyl-1D-myo-inositol [Golgi membrane] => diglyceride [Golgi membrane] + inositol-P-ceramide D-(C26) [Golgi]
   Genes: YALI0E16434g

37. phosphatidylinositol 4-kinase
   1-phosphatidyl-1D-myo-inositol + ATP => 1-phosphatidyl-1D-myo-inositol 4-phosphate + H+ + ADP  (Golgi membrane)
   Genes: YALI0E15180g and YALI0B02376g

38. PI 4-P phosphatase
   1-phosphatidyl-1D-myo-inositol 4-phosphate + H2O => 1-phosphatidyl-1D-myo-inositol + phosphate  (Golgi membrane)
   Genes: YALI0D05995g

39. PI 3,5-P2 phosphatase
   1-phosphatidyl-1D-myo-inositol 3,5-bisphosphate + H2O => 1-phosphatidyl-1D-myo-inositol 3-phosphate + phosphate  (cell envelope)
   Genes: YALI0D06413g

40. PI 3-P phosphatase
   1-phosphatidyl-1D-myo-inositol 3-phosphate + H2O => 1-phosphatidyl-1D-myo-inositol + phosphate  (cell envelope)
   Genes: YALI0D06413g

41. phosphatidylinositol 4-kinase
   1-phosphatidyl-1D-myo-inositol + ATP => 1-phosphatidyl-1D-myo-inositol 4-phosphate + H+ + ADP  (cell envelope)
   Genes: YALI0E28153g or Q0105

42. phosphatidylinositol-4-phosphate 5-kinase
   1-phosphatidyl-1D-myo-inositol 4-phosphate + ATP => 1-phosphatidyl-1D-myo-inositol 4,5-bisphosphate + H+ + ADP  (cell envelope)
   Genes: YALI0F23573g

43. PI 4,5-P2 phosphatase
   1-phosphatidyl-1D-myo-inositol 4,5-bisphosphate + H2O => 1-phosphatidyl-1D-myo-inositol 4-phosphate + phosphate  (cell envelope)
   Genes: YALI0D06413g

44. PI 4-P phosphatase
   1-phosphatidyl-1D-myo-inositol 4-phosphate + H2O => 1-phosphatidyl-1D-myo-inositol + phosphate  (cell envelope)
   Genes: YALI0D06413g

45. PI phospholipase B
   1-phosphatidyl-1D-myo-inositol + H2O => fatty acid + 1-acylglycerophosphoinositol + H+  (cell envelope)
   Genes: YALI0E16060g or YALI0D08206g or YALI0B01771g or YALI0E22462g

46. PI 3,5-P2 phosphatase
   1-phosphatidyl-1D-myo-inositol 3,5-bisphosphate + H2O => 1-phosphatidyl-1D-myo-inositol 3-phosphate + phosphate  (cytoplasm)
   Genes: YALI0D06413g

47. PI 3-P phosphatase
   1-phosphatidyl-1D-myo-inositol 3-phosphate + H2O => 1-phosphatidyl-1D-myo-inositol + phosphate  (cytoplasm)
   Genes: YALI0D06413g

48. PI 4,5-P2 phosphatase
   1-phosphatidyl-1D-myo-inositol 4,5-bisphosphate + H2O => 1-phosphatidyl-1D-myo-inositol 4-phosphate + phosphate  (cytoplasm)
   Genes: YALI0D06413g

49. PI 4-P phosphatase
   1-phosphatidyl-1D-myo-inositol 4-phosphate + H2O => 1-phosphatidyl-1D-myo-inositol + phosphate  (cytoplasm)
   Genes: YALI0D06413g

50. PI 4,5-P2 phosphatase
   1-phosphatidyl-1D-myo-inositol 4,5-bisphosphate + H2O => 1-phosphatidyl-1D-myo-inositol 4-phosphate + phosphate  (endoplasmic reticulum membrane)
   Genes: YALI0F12177g

51. PI 4-P phosphatase
   1-phosphatidyl-1D-myo-inositol 4-phosphate + H2O => 1-phosphatidyl-1D-myo-inositol + phosphate  (endoplasmic reticulum membrane)
   Genes: YALI0D05995g